One subsystem of EMBL GEMs Chlorobium chlorochromatii CaD3, a genome-scale metabolic model of Chlorobium chlorochromatii CaD3: 14 reactions and 8 genes.
The model file names no subsystems; reactions are grouped by the subsystem or pathway that their identifiers have in BiGG, VMH, KEGG or MetaCyc, so a group may be only a fragment of its pathway.

reaction | equation | compartment | EC | gene rule | PMID
2-aceto-2-hydroxybutanoate synthase | 2-Oxobutanoate + H+ + Pyruvate => (S)-2-Aceto-2-hydroxybutanoate + CO2 | cytosol | 2.2.1.6 | WP_011362915.1 and WP_011362917.1 | -
Ketol-acid reductoisomerase (2-Acetolactate) | (S)-2-Aceto-2-hydroxybutanoate + H+ + Nicotinamide adenine dinucleotide phosphate - reduced <=> (R)-2,3-Dihydroxy-3-methylpentanoate + Nicotinamide adenine dinucleotide phosphate | cytosol | 1.1.1.86 | WP_011362914.1 | -
Dihydroxy-acid dehydratase (2,3-dihydroxy-3-methylpentanoate) | (R)-2,3-Dihydroxy-3-methylpentanoate => (S)-3-Methyl-2-oxopentanoate + H2O | cytosol | 4.2.1.9 | WP_011362918.1 | -
Isoleucine transaminase | 2-Oxoglutarate + L-Isoleucine <=> (S)-3-Methyl-2-oxopentanoate + L-Glutamate | cytosol | 2.6.1.42 | WP_011362792.1 | -
Leucine transaminase (irreversible) | 4-Methyl-2-oxopentanoate + L-Glutamate => 2-Oxoglutarate + L-Leucine | cytosol | 2.6.1.67 | WP_011362792.1 | -
Valine transaminase | 2-Oxoglutarate + L-Valine <=> 3-Methyl-2-oxobutanoate + L-Glutamate | cytosol | 2.6.1.6 | WP_011362792.1 | -
2-isopropylmalate synthase | 3-Methyl-2-oxobutanoate + Acetyl-CoA + H2O => 3-Carboxy-3-hydroxy-4-methylpentanoate + Coenzyme A + H+ | cytosol | 2.3.3.13 | WP_011362687.1 or WP_011362910.1 | -
2-isopropylmalate hydratase | 2-Isopropylmaleate + H2O <=> 3-Carboxy-3-hydroxy-4-methylpentanoate | cytosol | 4.2.1.33 | - | -
Acetolactate synthase | H+ + 2 Pyruvate => (S)-2-Acetolactate + CO2 | cytosol | 2.2.1.6 | WP_011362915.1 and WP_011362917.1 | -
Ketol-acid reductoisomerase (2,3-dihydroxy-3-methylbutanoate) | (R)-2,3-Dihydroxy-3-methylbutanoate + Nicotinamide adenine dinucleotide phosphate <=> (S)-2-Acetolactate + H+ + Nicotinamide adenine dinucleotide phosphate - reduced | cytosol | 1.1.1.86 | WP_011362914.1 | -
Dihydroxy-acid dehydratase (2,3-dihydroxy-3-methylbutanoate) | (R)-2,3-Dihydroxy-3-methylbutanoate => 3-Methyl-2-oxobutanoate + H2O | cytosol | 4.2.1.9 | WP_011362918.1 | -
3-isopropylmalate dehydrogenase | 3-Carboxy-2-hydroxy-4-methylpentanoate + Nicotinamide adenine dinucleotide => 3-Carboxy-4-methyl-2-oxopentanoate + H+ + Nicotinamide adenine dinucleotide - reduced | cytosol | 1.1.1.85 | WP_011362913.1 | -
2-Oxo-4-methyl-3-carboxypentanoate decarboxylation | 3-Carboxy-4-methyl-2-oxopentanoate + H+ => 4-Methyl-2-oxopentanoate + CO2 | cytosol | 1.1.1.85 | none (spontaneous) | -
3-isopropylmalate dehydratase | 3-Carboxy-2-hydroxy-4-methylpentanoate <=> 2-Isopropylmaleate + H2O | cytosol | 4.2.1.33 | - | -

Genes: WP_011362915.1, WP_011362917.1, WP_011362918.1, WP_011362792.1, WP_011362913.1, WP_011362687.1, WP_011362910.1, WP_011362914.1

Subsystem: Valine, leucine, and isoleucine metabolism